Pyridoxal 5'-phosphate salvage in Micromonospora halophytica

Class: Cofactor metabolism. Proteins placed by automatic annotation (unreviewed entries).

Sub-pathway: pyridoxal 5'-phosphate from pyridoxine 5'-phosphate
Step 1 of 1: pyridoxal 5'-phosphate synthase (EC 1.4.3.5). Genes: pdxH (GA0070560_117108, A0A1C5IYA2)
  pyridoxine 5'-phosphate + O2 = pyridoxal 5'-phosphate + H2O2 [RHEA:15149]
  pyridoxamine 5'-phosphate + O2 + H2O = pyridoxal 5'-phosphate + H2O2 + NH4(+) [RHEA:15817]
